Organism: Ignelater luminosus. Proteins placed by automatic annotation (unreviewed entries).

Sub-pathway: pyridoxine 5'-phosphate from D-erythrose 4-phosphate
Step 3 of 5: phosphoserine transaminase (EC 2.6.1.52). Genes: ILUMI_26507 (A0A8K0C4A9)
  O-phospho-L-serine + 2-oxoglutarate = 3-phosphooxypyruvate + L-glutamate [RHEA:14329]
  4-(phosphooxy)-L-threonine + 2-oxoglutarate = (R)-3-hydroxy-2-oxo-4-phosphooxybutanoate + L-glutamate [RHEA:16573]

Pathway: pyridoxine 5'-phosphate biosynthesis (cofactor biosynthesis) in Ignelater luminosus.
